A KEGG organism pathway
Organism: Romboutsia hominis (Prokaryotes > Bacteria > Clostridia > Romboutsia)
The steps and any description are KEGG's general ones. This genome's genes are matched to them by orthology.
Only part of this genome's gene assignments is listed here.

[Interactions and regulation (reference wiring, genes placed by orthology)]
  FRIFI_0734 [cheA] activates FRIFI_0740 [cheY], FRIFI_0735 [cheB] and FRIFI_0282 [cheV] by phosphorylation.
  FRIFI_0740 [cheY] acts indirectly on the complex of FRIFI_0691 [fliN] + FRIFI_0730 [fliM] + FRIFI_0713 [fliG].
  FRIFI_0740 [cheY] dissociates from FRIFI_0736 [cheC].
  FRIFI_0736 [cheC] binds FRIFI_0737 [cheD].
  FRIFI_0691 [fliN] inhibits FRIFI_0740 [cheY] by dephosphorylation.
  D-Ribose activates FRIFI_0755 [rbsB].

[Genes]
  FRIFI_0739: chemotaxis protein methyltransferase CheR [K00575; EC 2.1.1.80]
  FRIFI_0713: flagellar motor switch protein FliG [K02410]
  FRIFI_0730: flagellar motor switch protein FliM [K02416]
  FRIFI_0691: flagellar motor switch protein FliN [K02417]
  FRIFI_0734: two-component system, chemotaxis family, sensor kinase CheA [K03407; EC 2.7.13.3]
  FRIFI_0736: chemotaxis protein CheC [K03410]
  FRIFI_0737: chemotaxis protein CheD [K03411; EC 3.5.1.44]
  FRIFI_0735: two-component system, chemotaxis family, protein-glutamate methylesterase/glutaminase [K03412; EC 3.1.1.61, 3.5.1.44]
  FRIFI_0740: Chemotaxis protein CheY [K03413]
  FRIFI_0282: two-component system, chemotaxis family, chemotaxis protein CheV [K03415]
  FRIFI_0755: ribose transport system substrate-binding protein [K10439]

This pathway is Bacterial chemotaxis - Romboutsia hominis.
KEGG pathway rhom02030
Class: Cellular Processes > Cell motility
